Urea degradation in Martinezella leucaenae

Class: Nitrogen metabolism. Proteins placed by automatic annotation (unreviewed entries).

Sub-pathway: CO(2) and NH(3) from urea (urease route)
Step 1 of 1: urease (EC 3.5.1.5). Genes: ureB (GGE60_000309, A0A7W7EHZ6), ureC (GGE60_000307, A0A7W7EIB5)
  urea + 2 H2O + H(+) = hydrogencarbonate + 2 NH4(+) [RHEA:20557]
